A KEGG organism pathway
Organism: Vibrio furnissii (Prokaryotes > Bacteria > other Gammaproteobacteria > Vibrio)
Genes are placed on KEGG's reference pathway by orthology. The organism may not use every step.

[Reaction sequence 1]
1. Pimeloyl-[acyl-carrier protein] => 8-Amino-7-oxononanoate. Pimeloyl-[acyl-carrier protein] + L-Alanine <=> 8-Amino-7-oxononanoate + Acyl-carrier protein + CO2 (R10124, EC 2.3.1.47). Catalysed by 8-amino-7-oxononanoate synthase: vfu_A01569.
2. New starting compound: Pimeloyl-CoA => 8-Amino-7-oxononanoate. Pimeloyl-CoA + L-Alanine <=> 8-Amino-7-oxononanoate + CoA + CO2 (R03210, EC 2.3.1.47). Catalysed by 8-amino-7-oxononanoate synthase: vfu_A01569.
3. 8-Amino-7-oxononanoate => 7,8-Diaminononanoate. S-Adenosyl-L-methionine + 8-Amino-7-oxononanoate <=> S-Adenosyl-4-methylthio-2-oxobutanoate + 7,8-Diaminononanoate (R03231, EC 2.6.1.62). Catalysed by adenosylmethionine---8-amino-7-oxononanoate aminotransferase: vfu_A01566.
4. 7,8-Diaminononanoate => Dethiobiotin. ATP + 7,8-Diaminononanoate + CO2 <=> ADP + Orthophosphate + Dethiobiotin (R03182, EC 6.3.3.3). Catalysed by dethiobiotin synthetase: vfu_A01571.
5. Dethiobiotin => Biotin. Dethiobiotin + Sulfur donor + 2 S-Adenosyl-L-methionine + 2 e- + 2 H+ <=> Biotin + 2 L-Methionine + 2 5'-Deoxyadenosine (R01078, EC 2.8.1.6). Catalysed by biotin synthase: vfu_A01567.

[Reaction sequence 2 (genes listed for only part of it)]
1. Malonyl-[acyl-carrier protein] => Malonyl-[acp] methyl ester. S-Adenosyl-L-methionine + Malonyl-[acyl-carrier protein] <=> S-Adenosyl-L-homocysteine + Malonyl-[acp] methyl ester (R09543, EC 2.1.1.197). Catalysed by malonyl-CoA O-methyltransferase: vfu_A01570.
2. Malonyl-[acp] methyl ester => 3-Ketoglutaryl-[acp] methyl ester. Malonyl-[acp] methyl ester + Malonyl-[acyl-carrier protein] <=> 3-Ketoglutaryl-[acp] methyl ester + CO2 + Acyl-carrier protein (R10115, EC 2.3.1.179, 2.3.1.41). Catalysed by 3-oxoacyl-[acyl-carrier-protein] synthase I: vfu_A01515, vfu_A01213; 3-oxoacyl-[acyl-carrier-protein] synthase II: vfu_A01512, vfu_A01310.
3. 3-Ketoglutaryl-[acp] methyl ester => 3-Hydroxyglutaryl-[acp] methyl ester. 3-Ketoglutaryl-[acp] methyl ester + NADPH + H+ <=> 3-Hydroxyglutaryl-[acp] methyl ester + NADP+ (R10116, EC 1.1.1.100). Catalysed by 3-oxoacyl-[acyl-carrier protein] reductase: vfu_B00263, vfu_A01513, vfu_B01434, vfu_B01436, vfu_A00106, vfu_A01308, vfu_A00108.
4. 3-Hydroxyglutaryl-[acp] methyl ester => Enoylglutaryl-[acp] methyl ester. 3-Hydroxyglutaryl-[acp] methyl ester <=> Enoylglutaryl-[acp] methyl ester + H2O (R10117, EC 4.2.1.59). Catalysed by 3-hydroxyacyl-[acyl-carrier-protein] dehydratase: vfu_A01080.
5. Enoylglutaryl-[acp] methyl ester => Glutaryl-[acp] methyl ester. Reaction R10118. No gene is listed for this step.
6. Glutaryl-[acp] methyl ester => 3-Ketopimeloyl-[acp] methyl ester. Glutaryl-[acp] methyl ester + Malonyl-[acyl-carrier protein] <=> 3-Ketopimeloyl-[acp] methyl ester + CO2 + Acyl-carrier protein (R10119, EC 2.3.1.179, 2.3.1.41). Catalysed by 3-oxoacyl-[acyl-carrier-protein] synthase I: vfu_A01515, vfu_A01213; 3-oxoacyl-[acyl-carrier-protein] synthase II: vfu_A01512, vfu_A01310.
7. 3-Ketopimeloyl-[acp] methyl ester => 3-Hydroxypimeloyl-[acp] methyl ester. 3-Ketopimeloyl-[acp] methyl ester + NADPH + H+ <=> 3-Hydroxypimeloyl-[acp] methyl ester + NADP+ (R10120, EC 1.1.1.100). Catalysed by 3-oxoacyl-[acyl-carrier protein] reductase: vfu_B00263, vfu_A01513, vfu_B01434, vfu_B01436, vfu_A00106, vfu_A01308, vfu_A00108.
8. 3-Hydroxypimeloyl-[acp] methyl ester => Enoylpimeloyl-[acp] methyl ester. 3-Hydroxypimeloyl-[acp] methyl ester <=> Enoylpimeloyl-[acp] methyl ester + H2O (R10121, EC 4.2.1.59). Catalysed by 3-hydroxyacyl-[acyl-carrier-protein] dehydratase: vfu_A01080.
9. Enoylpimeloyl-[acp] methyl ester => Pimeloyl-[acyl-carrier protein] methyl ester. Reaction R10122. No gene is listed for this step.
10. Pimeloyl-[acyl-carrier protein] methyl ester => Pimeloyl-[acyl-carrier protein]. Pimeloyl-[acyl-carrier protein] methyl ester + H2O <=> Pimeloyl-[acyl-carrier protein] + Methanol (R09725, EC 3.1.1.85). Catalysed by pimeloyl-[acyl-carrier protein] methyl ester esterase: vfu_A00526.

[Further reactions]
* 8-Amino-7-(carboxyamino)nonanoate => Dethiobiotin. 8-Amino-7-(carboxyamino)nonanoate + ATP <=> Dethiobiotin + ADP + Orthophosphate (R12934, EC 6.3.3.3). Catalysed by dethiobiotin synthetase: vfu_A01571.
* Biotin => Biotinyl-5'-AMP. ATP + Biotin <=> Diphosphate + Biotinyl-5'-AMP (R01074, EC 6.3.4.15). Catalysed by BirA family transcriptional regulator, biotin operon repressor / biotin---[acetyl-CoA-carboxylase] ligase: vfu_A00047.
* Biotinyl-5'-AMP => Holo-[carboxylase]. Biotinyl-5'-AMP + Apo-[carboxylase] <=> AMP + Holo-[carboxylase] (R05145, EC 6.3.4.15). Catalysed by BirA family transcriptional regulator, biotin operon repressor / biotin---[acetyl-CoA-carboxylase] ligase: vfu_A00047.

The pathway described above: Biotin metabolism - Vibrio furnissii
KEGG pathway vfu00780
Class: Metabolism > Metabolism of cofactors and vitamins

[Modules complete in this genome]
* Biotin biosynthesis, pimeloyl-ACP/CoA => biotin (M00123)
